Armh1
Organism: Mus musculus (translated from human by orthology)
Identifier: E9Q963

Regulation collected from pathway and interaction resources:
- Ar (Androgen receptor) regulates transcription of Armh1 [HTRIdb; PMID 20610535]
- E2f4 (Transcription factor E2F4) regulates transcription of Armh1 [HTRIdb; PMID 17531812]
- Foxp3 (Forkhead box protein P3) regulates transcription of Armh1 [HTRIdb; PMID 20554955]
- Trim28 (Transcription intermediary factor 1-beta) regulates transcription of Armh1 [PAZAR; PMID 17542650]